MapMan bin: Protein homeostasis > proteolysis > protease inhibitor activities
Species: Carpinus fangiana
Database: MapMan bin assignment (PLAZA 5.0)
Identifier: 19.4.6
Parent bin: Protein homeostasis > proteolysis
Child terms with annotated genes: Protein homeostasis > proteolysis > protease inhibitor activities > Serpin protease inhibitor (4); Protein homeostasis > proteolysis > protease inhibitor activities > Kunitz protease inhibitor (3); Protein homeostasis > proteolysis > protease inhibitor activities > PR6 protease inhibitor (6); Protein homeostasis > proteolysis > protease inhibitor activities > Cystatin protease inhibitor (6)

Protein homeostasis > proteolysis > protease inhibitor activities > Serpin protease inhibitor (4):
- Cfa008012
- Cfa018494
- Cfa018495
- Cfa018496

Protein homeostasis > proteolysis > protease inhibitor activities > Kunitz protease inhibitor (3):
Cfa019506 Cfa019505 Cfa017803

Protein homeostasis > proteolysis > protease inhibitor activities > PR6 protease inhibitor (6):
Cfa010162, Cfa005539, Cfa008367, Cfa008366, Cfa006068, Cfa002172

Protein homeostasis > proteolysis > protease inhibitor activities > Cystatin protease inhibitor (6):
- Cfa000088
- Cfa008670
- Cfa010161
- Cfa010968
- Cfa019521
- Cfa019958
